A KEGG organism pathway
Organism: Campylobacter insulaenigrae (Prokaryotes > Bacteria > Campylobacterota > Campylobacter)
Derived from the reference map by orthology, which does not show that the pathway is active here.

## Reactions
- UDP-alpha-D-galactose <=> UDP-glucose. UDP-glucose <=> UDP-alpha-D-galactose (R00291, EC 5.1.3.2). Catalysed by UDP-glucose 4-epimerase: gne (CINS_1214).
- D-Glucose 1-phosphate <=> UDP-glucose. UTP + D-Glucose 1-phosphate <=> Diphosphate + UDP-glucose (R00289, EC 2.7.7.9). Catalysed by UTP--glucose-1-phosphate uridylyltransferase: galU (CINS_0246).
- D-Glucose 1-phosphate <=> alpha-D-Glucose 6-phosphate (R00959, EC 5.4.2.2). Catalysed by phosphomannomutase / phosphoglucomutase: CINS_0255.

This pathway is Galactose metabolism - Campylobacter insulaenigrae.
KEGG pathway cis00052
Class: Metabolism > Carbohydrate metabolism
